Organism: Mus musculus (translated from human by orthology)
Modification: phosphorylation
Evidence: text mining, prediction, high-throughput screens or automatic expansion of pathway diagrams; not curated as such by hand; the effect may be indirect

Proteins and sites reported downstream:
Bad: Ser112 [REACH, RLIMS-P; PMID 15121878, 15994315]
Gsk3b: Ser219 [PhosphoNetworks]
Jak2: Ser523 [RLIMS-P; PMID 16705159]
[this protein]: Ser218 [RLIMS-P; PMID 22753777]; Ser222 [RLIMS-P; PMID 7873542]; Thr292 [REACH; PMID 24937142]; Ser298 [RLIMS-P; PMID 17314031, 24681949]
Mapk14: Thr180 [NCI-PID; PMID 15632082, 16157584]; Tyr182 [NCI-PID; PMID 15632082, 16157584]
Mapk3: Thr81 [PhosphoNetworks]; Tyr223 [PhosphoNetworks]
Nek3: Ser254 [PhosphoNetworks]
Pkm: Ser37 [REACH; PMID 23178880]
Prkcd: Thr50 [PhosphoNetworks]; Tyr187 [PhosphoNetworks]; Tyr332 [PhosphoNetworks]
Ptk2: Ser910 [REACH, Sparser; PMID 26980710]; Ser913 [REACH, Sparser; PMID 26980710]; Ser941 [REACH, Sparser; PMID 26980710]
Rb1: Ser773 [REACH; PMID 15547725]; Ser788 [REACH; PMID 15547725]
Rps6kb1: Thr444 [REACH; PMID 18608530]
Shoc2: Thr507 [REACH, Sparser; PMID 31010381, 32558243]
Srebf2: Ser434 [REACH; PMID 31778654]
Stat1: Ser727 [REACH; PMID 14963018]
Stat3: Tyr704 [NCI-PID, REACH; PMID 10602027, 12049654, 12681450, 7528668, 7544001, 7568001, 7719937, 7719938, 9305919]; Tyr705 [NCI-PID, REACH; PMID 10602027, 12049654, 12681450, 7528668, 7544001, 7568001, 7719937, 7719938, 9305919]; Ser727 [NCI-PID; PMID 10602027, 12681450, 7528668, 7544001, 7568001, 7719937, 7719938, 9305919]
Tp53: Ser23 [REACH, Sparser; PMID 28038466]

Upstream protein: Map2k1
Protein name: Dual specificity mitogen-activated protein kinase kinase 1